Pathway: Aminobenzoate degradation - Gracilibacillus salitolerans
KEGG pathway grc00627
Organism: Gracilibacillus salitolerans (Prokaryotes > Bacteria > Bacilli > Gracilibacillus)
Genes are placed on KEGG's reference pathway by orthology. The organism may not use every step.
Class: Metabolism > Xenobiotics biodegradation and metabolism

Reactions:
* Benzoyl phosphate => Benzoate. Benzoyl phosphate + H2O <=> Benzoate + Orthophosphate (R01421, EC 3.6.1.7). Catalysed by acylphosphatase: GI584_12060.
* 4-Hydroxy-3-methoxy-benzaldehyde => Vanillate. 4-Hydroxy-3-methoxy-benzaldehyde + NAD+ + H2O <=> Vanillate + NADH + H+ (R05699, EC 1.2.1.67). Catalysed by vanillin dehydrogenase: GI584_16665.
* Parathion => Paraoxon. Parathion + [Reduced NADPH---hemoprotein reductase] + Oxygen <=> Paraoxon + [Oxidized NADPH---hemoprotein reductase] + Sulfur + H2O (R05259, EC 1.14.14.1). Catalysed by cytochrome P450 / NADPH-cytochrome P450 reductase: GI584_20505.
* Benzamide => Benzoate. Benzamide + H2O <=> Benzoate + Ammonia (R05590, EC 3.5.1.4). Catalysed by amidase: GI584_02055.
